LPS lipid A biosynthesis in Fictibacillus macauensis ZFHKF-1

Class: Bacterial outer membrane biogenesis. Proteins placed by automatic annotation (unreviewed entries).

Member: UDP-N-acetylglucosamine diphosphorylase (EC 2.7.7.23); glucosamine-1-phosphate N-acetyltransferase (EC 2.3.1.157). Genes: glmU (A374_16728, I8AEZ5)
  N-acetyl-alpha-D-glucosamine 1-phosphate + UTP + H(+) = UDP-N-acetyl-alpha-D-glucosamine + diphosphate [RHEA:13509]
  alpha-D-glucosamine 1-phosphate + acetyl-CoA = N-acetyl-alpha-D-glucosamine 1-phosphate + CoA + H(+) [RHEA:13725]
